Lipoprotein biosynthesis (diacylglyceryl transfer) in Gluconobacter roseus NBRC 3990

Class: Protein modification. Proteins placed by automatic annotation (unreviewed entries).

Member: phosphatidylglycerol--prolipoprotein diacylglyceryl transferase (EC 2.5.1.145). Genes: lgt (GRO01_15460, A0A4Y3M3Y8)
  L-cysteinyl-[prolipoprotein] + a 1,2-diacyl-sn-glycero-3-phospho-(1'-sn-glycerol) = an S-1,2-diacyl-sn-glyceryl-L-cysteinyl-[prolipoprotein] + sn-glycerol 1-phosphate + H(+) [RHEA:56712]
